L-leucine biosynthesis in Limimaricola pyoseonensis

Class: Amino-acid biosynthesis. Proteins placed by automatic annotation (unreviewed entries).

Sub-pathway: L-leucine from 3-methyl-2-oxobutanoate
Step 1 of 4: 2-isopropylmalate synthase (EC 2.3.3.13). Genes: leuA (SAMN04488567_2708, A0A1G7G3X2)
  3-methyl-2-oxobutanoate + acetyl-CoA + H2O = (2S)-2-isopropylmalate + CoA + H(+) [RHEA:21524]
Step 2 of 4: 3-isopropylmalate dehydratase (EC 4.2.1.33). Genes: leuD (SAMN04488567_2153, A0A1G7EGN6), leuC (SAMN04488567_2152, A0A1G7EH67)
  (2R,3S)-3-isopropylmalate = (2S)-2-isopropylmalate [RHEA:32287]
Step 3 of 4: 3-isopropylmalate dehydrogenase (EC 1.1.1.85). Genes: leuB (SAMN04488567_2156, A0A1G7EGV1)
  (2R,3S)-3-isopropylmalate + NAD(+) = 4-methyl-2-oxopentanoate + CO2 + NADH [RHEA:32271]
Step 4 of 4: branched-chain-amino-acid transaminase (EC 2.6.1.42). Genes: ilvE (SAMN04488567_2309, A0A1G7EVG4)
  L-leucine + 2-oxoglutarate = 4-methyl-2-oxopentanoate + L-glutamate [RHEA:18321]
  L-valine + 2-oxoglutarate = 3-methyl-2-oxobutanoate + L-glutamate [RHEA:24813]
  L-isoleucine + 2-oxoglutarate = (S)-3-methyl-2-oxopentanoate + L-glutamate [RHEA:24801]
